Heme O biosynthesis in Salicibibacter cibarius

Class: Porphyrin-containing compound metabolism. Proteins placed by automatic annotation (unreviewed entries).

Sub-pathway: heme O from protoheme
Step 1 of 1: heme o synthase (EC 2.5.1.141). Genes: ctaB (HUG15_15145, A0A7T6Z4W1)
  heme b + (2E,6E)-farnesyl diphosphate + H2O = Fe(II)-heme o + diphosphate [RHEA:28070]
